Prephenate biosynthesis in Halomonas nitroreducens

Class: Metabolic intermediate biosynthesis. Proteins placed by automatic annotation (unreviewed entries).

Sub-pathway: prephenate from chorismate
Step 1 of 1: chorismate mutase (EC 5.4.99.5); prephenate dehydratase (EC 4.2.1.51). Genes: pheA (EKG36_02705, A0A3S0HS73)
  chorismate = prephenate [RHEA:13897]
  prephenate + H(+) = 3-phenylpyruvate + CO2 + H2O [RHEA:21648]
